Tricarboxylic acid cycle in Marilutibacter maris

Class: Carbohydrate metabolism. Proteins placed by automatic annotation (unreviewed entries).

Sub-pathway: isocitrate from oxaloacetate
Step 1 of 2: citrate synthase (unknown stereospecificity) (EC 2.3.3.16); citrate (Si)-synthase (EC 2.3.3.1). Genes: C9I47_2701 (A0A2U9TB20)
  oxaloacetate + acetyl-CoA + H2O = citrate + CoA + H(+) [RHEA:16845]
Step 1 of 2: citrate synthase (unknown stereospecificity) (EC 2.3.3.16); citrate (Si)-synthase (EC 2.3.3.1); 2-methylcitrate synthase (EC 2.3.3.5). Genes: C9I47_2297 (A0A2U9TIR9)
  oxaloacetate + acetyl-CoA + H2O = citrate + CoA + H(+) [RHEA:16845]
  propanoyl-CoA + oxaloacetate + H2O = (2S,3S)-2-methylcitrate + CoA + H(+) [RHEA:23780]
Step 2 of 2: aconitate hydratase (EC 4.2.1.3). Genes: C9I47_1547 (A0A2U9T9M9)
  citrate = D-threo-isocitrate [RHEA:10336]
Step 2 of 2: aconitate hydratase (EC 4.2.1.3); 2-methylisocitrate dehydratase (EC 4.2.1.99). Genes: C9I47_1548 (A0A2U9TCF7)
  citrate = D-threo-isocitrate [RHEA:10336]
  (2S,3R)-3-hydroxybutane-1,2,3-tricarboxylate = 2-methyl-cis-aconitate + H2O [RHEA:17941]

Sub-pathway: succinate from succinyl-CoA (ligase route)
Step 1 of 1: succinate--CoA ligase (ADP-forming) (EC 6.2.1.5); succinate--CoA ligase (GDP-forming) (EC 6.2.1.4). Genes: sucC (C9I47_2568, A0A2U9TA21), sucD (C9I47_2567, A0A2U9TBJ6)
  succinate + ATP + CoA = succinyl-CoA + ADP + phosphate [RHEA:17661]
  GTP + succinate + CoA = succinyl-CoA + GDP + phosphate [RHEA:22120]

Sub-pathway: fumarate from succinate (eukaryal route)
Step 1 of 1: succinate dehydrogenase (EC 1.3.5.1). Genes: C9I47_1726 (A0A2U9T7R5)
  a quinone + succinate = fumarate + a quinol [RHEA:40523]

Sub-pathway: (S)-malate from fumarate
Step 1 of 1: fumarate hydratase (EC 4.2.1.2). Genes: fumC (C9I47_1469, A0A2U9TG66)
  (S)-malate = fumarate + H2O [RHEA:12460]

Not placed at a step:
Other members. Genes: C9I47_1727 (A0A2U9T3Z5)
